L-methionine biosynthesis via de novo pathway in Beijerinckia indica subsp. indica ATCC 9039

Class: Amino-acid biosynthesis. Proteins placed by automatic annotation (unreviewed entries).

Sub-pathway: L-homocysteine from O-succinyl-L-homoserine
Step 1 of 1. Genes: metZ (Bind_1038, B2III8)
  O-succinyl-L-homoserine + hydrogen sulfide = L-homocysteine + succinate [RHEA:27826]

Sub-pathway: L-homoserine from L-aspartate
Step 1 of 3: aspartate kinase (EC 2.7.2.4). Genes: Bind_0891 (B2IHL9)
  L-aspartate + ATP = 4-phospho-L-aspartate + ADP [RHEA:23776]
Step 2 of 3: aspartate-semialdehyde dehydrogenase (EC 1.2.1.11). Genes: asd (Bind_1186, B2IJ65)
  L-aspartate 4-semialdehyde + phosphate + NADP(+) = 4-phospho-L-aspartate + NADPH + H(+) [RHEA:24284]

Sub-pathway: L-methionine from L-homocysteine (MetH route)
Step 1 of 1: methionine synthase (EC 2.1.1.13). Genes: Bind_1123 (B2IJ02)
  (6S)-5-methyl-5,6,7,8-tetrahydrofolate + L-homocysteine = (6S)-5,6,7,8-tetrahydrofolate + L-methionine [RHEA:11172]

Sub-pathway: O-acetyl-L-homoserine from L-homoserine
Step 1 of 1: homoserine O-acetyltransferase (EC 2.3.1.31). Genes: metXA (Bind_0573, B2IFL4)
  L-homoserine + acetyl-CoA = O-acetyl-L-homoserine + CoA [RHEA:13701]

Not placed at a step:
Other members. Genes: Bind_1387 (B2IK95)
